Organism: Fischerella major NIES-592. Proteins placed by automatic annotation (unreviewed entries).

Sub-pathway: L-homoserine from L-aspartate
Step 1 of 3: aspartate kinase (EC 2.7.2.4). Genes: NIES592_15845 (A0A1U7GXP0)
  L-aspartate + ATP = 4-phospho-L-aspartate + ADP [RHEA:23776]
Step 2 of 3: aspartate-semialdehyde dehydrogenase (EC 1.2.1.11). Genes: asd (NIES592_17490, A0A1U7GWL5)
  L-aspartate 4-semialdehyde + phosphate + NADP(+) = 4-phospho-L-aspartate + NADPH + H(+) [RHEA:24284]
Step 3 of 3: homoserine dehydrogenase (EC 1.1.1.3). Genes: NIES592_00070 (A0A1U7H637)
  L-homoserine + NADP(+) = L-aspartate 4-semialdehyde + NADPH + H(+) [RHEA:15761]

Sub-pathway: L-methionine from L-homocysteine (MetH route)
Step 1 of 1: methionine synthase (EC 2.1.1.13). Genes: NIES592_21300 (A0A1U7GUG6)
  (6S)-5-methyl-5,6,7,8-tetrahydrofolate + L-homocysteine = (6S)-5,6,7,8-tetrahydrofolate + L-methionine [RHEA:11172]

Pathway: L-methionine biosynthesis via de novo pathway (amino-acid biosynthesis) in Fischerella major NIES-592.
